EMBL GEMs Anaeroarcus burkinensis DSM 6283: Murein Biosynthesis
Organism: Anaeroarcus burkinensis DSM 6283
9 reactions and 5 genes.
The model file names no subsystems; reactions are grouped by the subsystem or pathway that their identifiers have in BiGG, VMH, KEGG or MetaCyc, so a group may be only a fragment of its pathway.

1. N-Acetylneuraminate pyruvate-lyase (ACNPLYS), EC 2.5.1.56
   N-Acetyl-D-mannosamine + H2O + Phosphoenolpyruvate -> N-Acetylneuraminate + Phosphate  (cytosol)
   Genes: WP_027937103.1

2. Murein D,D-carboxypeptidase (murein5p3p) (periplasm) (MDDCP5pp), EC 3.4.16.4
   H2O + Two linked disacharide pentapeptide and tripeptide murein units (uncrosslinked, middle of chain) -> D-Alanine + Two linked disacharide tetrapeptide and tripeptide murein units (uncrosslinked, middle of chain)  (periplasm)

3. Murein polymerizing transglycosylase (MPTG)
   2 Undecaprenyl-diphospho-N-acetylmuramoyl-(N-acetylglucosamine)-L-ala-D-glu-meso-2,6-diaminopimeloyl-D-ala-D-ala [cytosol] -> 2 H+ [cytosol] + 2 Undecaprenyl diphosphate [cytosol] + Two linked disacharide pentapeptide murein units (uncrosslinked, middle of chain) [periplasm]
   Genes: WP_027936977.1 or WP_027938638.1 or WP_037351271.1

4. Murein crosslinking transpeptidase 1A:(A2pm->D-ala) (periplasm) (MCTP1App)
   Two linked disacharide pentapeptide murein units (uncrosslinked, middle of chain) -> D-Alanine + Two disacharide linked murein units, pentapeptide crosslinked tetrapeptide (A2pm->D-ala) (middle of chain)  (periplasm)
   Genes: WP_018703412.1 or WP_027936977.1

5. Murein D,D-carboxypeptidase (murein5px4p) (periplasm) (MDDCP1pp), EC 3.4.16.4
   H2O + Two disacharide linked murein units, pentapeptide crosslinked tetrapeptide (A2pm->D-ala) (middle of chain) -> D-Alanine + Two disacharide linked murein units, tetrapeptide corsslinked tetrapeptide (A2pm->D-ala) (middle of chain)  (periplasm)

6. Murein crosslinking transpeptidase 1B:(A2pm->A2pm) (periplasm) (MCTP1Bpp)
   Two linked disacharide pentapeptide murein units (uncrosslinked, middle of chain) -> D-Alanyl-D-alanine + Two disacharide linked murein units, pentapeptide corsslinked tripeptide (A2pm->A2pm) (middle of chain)  (periplasm)
   Genes: WP_018703412.1 or WP_027936977.1

7. Murein polymerizing transglycosylase 2 (three linked units) (MPTG2)
   Undecaprenyl-diphospho-N-acetylmuramoyl-(N-acetylglucosamine)-L-ala-D-glu-meso-2,6-diaminopimeloyl-D-ala-D-ala [cytosol] + Two linked disacharide pentapeptide murein units (uncrosslinked, middle of chain) [periplasm] -> H+ [cytosol] + Undecaprenyl diphosphate [cytosol] + Three linked disacharide pentapeptide murein units (uncrosslinked, middle of chain) [periplasm]
   Genes: WP_027936977.1

8. Murein crosslinking transpeptidase 1A:(A2pm->D-ala) (periplasm) (MCTP2App)
   Three linked disacharide pentapeptide murein units (uncrosslinked, middle of chain) -> 2 D-Alanine + Three disacharide linked murein units (pentapeptide crosslinked tetrapeptide (A2pm->D-ala) tetrapeptide corsslinked tetrapeptide (A2pm->D-ala)) (middle of chain)  (periplasm)
   Genes: WP_018703412.1 or WP_027936977.1

9. Murein D,D-carboxypeptidase (murein5px4px4p) (periplasm) (MDDCP2pp), EC 3.4.16.4
   H2O + Three disacharide linked murein units (pentapeptide crosslinked tetrapeptide (A2pm->D-ala) tetrapeptide corsslinked tetrapeptide (A2pm->D-ala)) (middle of chain) -> D-Alanine + Three disacharide linked murein units (tetrapeptide crosslinked tetrapeptide (A2pm->D-ala) & tetrapeptide corsslinked tetrapeptide (A2pm->D-ala)) (middle of chain)  (periplasm)